Notch signaling pathway - Columba livia (rock pigeon)
KEGG pathway clv04330
Organism: Columba livia (rock pigeon) (Eukaryotes > Animals > Birds > other Neoaves)
Derived from the reference map by orthology, which does not show that the pathway is active here.
Class: Environmental Information Processing > Signal transduction

Interactions and regulation (reference wiring, genes placed by orthology):
* LFNG/MFNG/RFNG activates and inhibits NOTCH1/NOTCH2.
* NOTCH1/NOTCH2 activates DTX2 group (DTX2, DTX4, DTX3L, DTX1).
* NOTCH1/NOTCH2 is linked to RBPJL/RBPJ via Notch intracellular domain.
* RBPJL/RBPJ induces expression of HES1 group (HES1, HES4, 102089714 [HES5], 102098987 [HES5]) and HEY2/HEYL/HEY1.
* RBPJL/RBPJ binds SNW1.
* DLL1/DLL4 activates NOTCH1/NOTCH2.
* JAG1/JAG2 activates and inhibits NOTCH1/NOTCH2.
* ADAM17 activates NOTCH1/NOTCH2.
* NUMB inhibits NOTCH1/NOTCH2.
* ITCH inhibits NOTCH1/NOTCH2 by ubiquitination.
* The complex of APH1A/102096497 [APH1] + PSEN1/PSEN2 + NCSTN activates NOTCH1/NOTCH2.
* The complex of EP300 group (EP300, CREBBP, KAT2A, KAT2B) + MAML2/MAML3/MAML1 activates RBPJL/RBPJ.
* DVL1/DVL3 inhibits NOTCH1/NOTCH2.
* SPEN inhibits RBPJL/RBPJ.
* The complex of HDAC1/HDAC2 + CTBP1/CTBP2/102096394 [CTBP] inhibits RBPJL/RBPJ.
* HES1/HES4 inhibits RBPJL/RBPJ.
* The complex of HDAC1/HDAC2 + TLE1 group (TLE1, TLE2, TLE3, 102086479 [GRO]) inhibits RBPJL/RBPJ.
* The complex of HDAC1/HDAC2 + CIRSR + NCOR2 inhibits RBPJL/RBPJ.
* ATXN1L/ATXN1 inhibits RBPJL/RBPJ.

Genes:
* DLL1 (102085870): LOW QUALITY PROTEIN: delta-like protein 1 [K06051]
* DLL4 (102096537): delta-like protein 4 [K06051]
* JAG1 (102097665): LOW QUALITY PROTEIN: protein jagged-1 [K06052]
* JAG2 (102083919): protein jagged-2 [K21635]
* LFNG (102084027): beta-1,3-N-acetylglucosaminyltransferase lunatic fringe [K05948; EC 2.4.1.222]
* MFNG (102092690): LOW QUALITY PROTEIN: beta-1,3-N-acetylglucosaminyltransferase manic fringe [K05948; EC 2.4.1.222]
* RFNG (102094918): beta-1,3-N-acetylglucosaminyltransferase radical fringe [K05948; EC 2.4.1.222]
* NOTCH1 (102090800): LOW QUALITY PROTEIN: neurogenic locus notch homolog protein 1 [K02599]
* NOTCH2 (102095491): LOW QUALITY PROTEIN: neurogenic locus notch homolog protein 2 [K20994]
* RBPJL (102083604): recombining binding protein suppressor of hairless-like protein [K06053]
* RBPJ (102083723): recombining binding protein suppressor of hairless isoform X4 [K06053]
* HES1 (102095829): transcription factor HES-1 [K06054]
* HES4 (102097253): transcription factor HES-4 [K06054]
* 102089714: transcription factor HES-5 [K06055]
* 102098987: transcription factor HES-5 [K06055]
* HEY2 (102086118): hairy/enhancer-of-split related with YRPW motif protein 2 [K09091]
* HEYL (102086625): hairy/enhancer-of-split related with YRPW motif-like protein [K09091]
* HEY1 (102091225): hairy/enhancer-of-split related with YRPW motif protein 1 [K09091]
* DVL1 (102083825): LOW QUALITY PROTEIN: segment polarity protein dishevelled homolog DVL-1 [K02353]
* DVL3 (102090902): LOW QUALITY PROTEIN: segment polarity protein dishevelled homolog DVL-3 [K02353]
* NUMB (102097637): protein numb homolog isoform X3 [K06057]
* ITCH (102095059): E3 ubiquitin-protein ligase Itchy homolog [K05632; EC 2.3.2.26]
* DTX2 (102095751): probable E3 ubiquitin-protein ligase DTX2 isoform X4 [K06058; EC 2.3.2.27]
* DTX4 (102095837): E3 ubiquitin-protein ligase DTX4 [K06058; EC 2.3.2.27]
* DTX3L (102097647): E3 ubiquitin-protein ligase DTX3L [K06058; EC 2.3.2.27]
* DTX1 (102098825): E3 ubiquitin-protein ligase DTX1 [K06058; EC 2.3.2.27]
* ADAM17 (102098173): LOW QUALITY PROTEIN: disintegrin and metalloproteinase domain-containing protein 17 [K06059; EC 3.4.24.86]
* PSEN1 (102098339): presenilin-1 isoform X1 [K04505; EC 3.4.23.-]
* PSEN2 (102086670): presenilin-2 [K04522; EC 3.4.23.-]
* NCSTN (102085066): nicastrin isoform X1 [K06171]
* APH1A (102091985): gamma-secretase subunit APH-1A [K06172]
* 102096497: gamma-secretase subunit Aph-1b [K06172]
* MAML2 (102084163): mastermind-like protein 2 [K06061]
* MAML3 (102087680): mastermind-like protein 3 isoform X1 [K06061]
* MAML1 (102091126): mastermind-like protein 1 [K06061]
* EP300 (102085000): histone acetyltransferase p300 [K04498; EC 2.3.1.48]
* CREBBP (102097232): CREB-binding protein [K04498; EC 2.3.1.48]
* KAT2A (102083878): LOW QUALITY PROTEIN: histone acetyltransferase KAT2A [K06062; EC 2.3.1.48]
* KAT2B (102091620): histone acetyltransferase KAT2B [K06062; EC 2.3.1.48]
* SNW1 (102090759): SNW domain-containing protein 1 [K06063]
* CTBP1 (102083568): C-terminal-binding protein 1 isoform X1 [K04496; EC 1.1.1.428]
* CTBP2 (102094910): C-terminal-binding protein 2 isoform X1 [K04496; EC 1.1.1.428]
* 102096394: C-terminal-binding protein 2 [K04496; EC 1.1.1.428]
* TLE1 (102086298): transducin-like enhancer protein 1 [K04497]
* 102086479: LOW QUALITY PROTEIN: transducin-like enhancer protein 4 [K04497]
* TLE2 (102088518): transducin-like enhancer protein 1 [K04497]
* TLE3 (102088757): transducin-like enhancer protein 3 [K04497]
* TLE2 (102095793): transducin-like enhancer protein 2 [K04497]
* NCOR2 (102090877): nuclear receptor corepressor 2 [K06065]
* CIRSR (102086326): corepressor interacting with RBPJ 1 [K06066]
* SPEN (102097771): LOW QUALITY PROTEIN: msx2-interacting protein [K25100]
* HDAC1 (102085406): histone deacetylase 1 [K06067; EC 3.5.1.98]
* HDAC2 (102096090): histone deacetylase 2 [K06067; EC 3.5.1.98]
* ATXN1L (102084965): ataxin-1-like [K23616]
* ATXN1 (102094382): LOW QUALITY PROTEIN: ataxin-1 [K23616]
